IMP biosynthesis via de novo pathway in Nocardia alba

Class: Purine metabolism. Proteins placed by automatic annotation (unreviewed entries).

Sub-pathway: 5-amino-1-(5-phospho-D-ribosyl)imidazole from N(2)-formyl-N(1)-(5-phospho-D-ribosyl)glycinamide
Step 1 of 2: phosphoribosylformylglycinamidine synthase (EC 6.3.5.3). Genes: purL (DFR71_4706, A0A4R1FH96), purS (DFR71_4700, A0A4R1FJD3)
  N(2)-formyl-N(1)-(5-phospho-beta-D-ribosyl)glycinamide + L-glutamine + ATP + H2O = 2-formamido-N(1)-(5-O-phospho-beta-D-ribosyl)acetamidine + L-glutamate + ADP + phosphate + H(+) [RHEA:17129]
Step 1 of 2: phosphoribosylformylglycinamidine synthase (EC 6.3.5.3); glutaminase (EC 3.5.1.2). Genes: purQ (DFR71_4701, A0A4R1FSG0)
  N(2)-formyl-N(1)-(5-phospho-beta-D-ribosyl)glycinamide + L-glutamine + ATP + H2O = 2-formamido-N(1)-(5-O-phospho-beta-D-ribosyl)acetamidine + L-glutamate + ADP + phosphate + H(+) [RHEA:17129]
  L-glutamine + H2O = L-glutamate + NH4(+) [RHEA:15889]
Step 2 of 2: phosphoribosylformylglycinamidine cyclo-ligase (EC 6.3.3.1). Genes: purM (DFR71_4716, A0A4R1FHA3)
  2-formamido-N(1)-(5-O-phospho-beta-D-ribosyl)acetamidine + ATP = 5-amino-1-(5-phospho-beta-D-ribosyl)imidazole + ADP + phosphate + H(+) [RHEA:23032]

Sub-pathway: 5-amino-1-(5-phospho-D-ribosyl)imidazole-4-carboxylate from 5-amino-1-(5-phospho-D-ribosyl)imidazole (N5-CAIR route)
Step 1 of 2: 5-(carboxyamino)imidazole ribonucleotide synthase (EC 6.3.4.18). Genes: purK (DFR71_5146, A0A4R1FMG4)
  5-amino-1-(5-phospho-beta-D-ribosyl)imidazole + hydrogencarbonate + ATP = 5-carboxyamino-1-(5-phospho-D-ribosyl)imidazole + ADP + phosphate + 2 H(+) [RHEA:19317]
Step 2 of 2: 5-(carboxyamino)imidazole ribonucleotide mutase (EC 5.4.99.18). Genes: purE (DFR71_5147, A0A4V2PAR7)
  5-carboxyamino-1-(5-phospho-D-ribosyl)imidazole + H(+) = 5-amino-1-(5-phospho-D-ribosyl)imidazole-4-carboxylate [RHEA:13193]

Sub-pathway: 5-amino-1-(5-phospho-D-ribosyl)imidazole-4-carboxamide from 5-amino-1-(5-phospho-D-ribosyl)imidazole-4-carboxylate
Step 1 of 2: phosphoribosylaminoimidazolesuccinocarboxamide synthase (EC 6.3.2.6). Genes: purC (DFR71_5577, A0A4R1FKA3)
  5-amino-1-(5-phospho-D-ribosyl)imidazole-4-carboxylate + L-aspartate + ATP = (2S)-2-[5-amino-1-(5-phospho-beta-D-ribosyl)imidazole-4-carboxamido]succinate + ADP + phosphate + 2 H(+) [RHEA:22628]
Step 2 of 2: adenylosuccinate lyase (EC 4.3.2.2). Genes: DFR71_4688 (A0A4R1FPE8)
  (2S)-2-[5-amino-1-(5-phospho-beta-D-ribosyl)imidazole-4-carboxamido]succinate = 5-amino-1-(5-phospho-beta-D-ribosyl)imidazole-4-carboxamide + fumarate [RHEA:23920]
  N(6)-(1,2-dicarboxyethyl)-AMP = fumarate + AMP [RHEA:16853]

Sub-pathway: IMP from 5-formamido-1-(5-phospho-D-ribosyl)imidazole-4-carboxamide
Step 1 of 1: IMP cyclohydrolase (EC 3.5.4.10); phosphoribosylaminoimidazolecarboxamide formyltransferase (EC 2.1.2.3). Genes: purH (DFR71_1026, A0A4R1G428)
  IMP + H2O = 5-formamido-1-(5-phospho-D-ribosyl)imidazole-4-carboxamide [RHEA:18445]
  (6R)-10-formyltetrahydrofolate + 5-amino-1-(5-phospho-beta-D-ribosyl)imidazole-4-carboxamide = 5-formamido-1-(5-phospho-D-ribosyl)imidazole-4-carboxamide + (6S)-5,6,7,8-tetrahydrofolate [RHEA:22192]

Sub-pathway: N(1)-(5-phospho-D-ribosyl)glycinamide from 5-phospho-alpha-D-ribose 1-diphosphate
Step 1 of 2: amidophosphoribosyltransferase (EC 2.4.2.14). Genes: purF (DFR71_4715, A0A4V2PAM6)
  5-phospho-beta-D-ribosylamine + L-glutamate + diphosphate = 5-phospho-alpha-D-ribose 1-diphosphate + L-glutamine + H2O [RHEA:14905]
Step 2 of 2: phosphoribosylamine--glycine ligase (EC 6.3.4.13). Genes: purD (DFR71_2334, A0A4R1FZR9)
  5-phospho-beta-D-ribosylamine + glycine + ATP = N(1)-(5-phospho-beta-D-ribosyl)glycinamide + ADP + phosphate + H(+) [RHEA:17453]

Sub-pathway: formate from 10-formyl-5,6,7,8-tetrahydrofolate
Step 1 of 1: formyltetrahydrofolate deformylase (EC 3.5.1.10). Genes: purU (DFR71_1262, A0A4R1FYM9)
  (6R)-10-formyltetrahydrofolate + H2O = (6S)-5,6,7,8-tetrahydrofolate + formate + H(+) [RHEA:19833]
